Pathway: Photosynthesis - Humulus lupulus (common hop)
KEGG pathway hlp00195
Organism: Humulus lupulus (common hop) (Eukaryotes > Plants > Eudicots > Hemp family)
Genes are placed on KEGG's reference pathway by orthology. The organism may not use every step.
Only part of this genome's gene assignments is listed here.
Class: Metabolism > Energy metabolism

Reactions
- Plastoquinol + Oxidized plastocyanin => Plastoquinone + Reduced plastocyanin. Plastoquinol + 2 Oxidized plastocyanin + 2 H+ <=> Plastoquinone + 2 Reduced plastocyanin + 4 H+ (R03817, EC 7.1.1.6). Catalysed by cytochrome b6-f complex iron-sulfur subunit: 133782591.
- Plastoquinone + H2O => Plastoquinol + Oxygen. 2 H2O + 2 Plastoquinone + 4 hn <=> Oxygen + 2 Plastoquinol (R09503, EC 1.10.3.9). Catalysed by photosystem II P680 reaction center D2 protein: 133817471.

Other genes on the map
- 133823101: F-type H+/Na+-transporting ATPase subunit alpha [K02111; EC 7.1.2.2, 7.2.2.1]
- 133819202: photosystem I subunit II [K02692]
- 133783683: photosystem I subunit IV [K02693]
- 133800608: photosystem I subunit III [K02694]
- 133795840: photosystem I subunit VI [K02695]
- 133800748: photosystem I subunit X [K02698]
- 133802203: photosystem I subunit PsaN [K02701]
- 133785615: photosystem II PsbW protein [K02721]
- 133822264: photosystem II PsbY protein [K02723]
- 133796813: photosystem II 10kDa protein [K03541]
- 133807158: photosystem II 22kDa protein [K03542]
- 133798669: cytochrome c6 [K08906]
